Organism: Halonotius roseus. Proteins placed by automatic annotation (unreviewed entries).

Sub-pathway: L-homoserine from L-aspartate
Step 1 of 3: aspartate kinase (EC 2.7.2.4). Genes: EWF95_08135 (A0A544QNF9)
  L-aspartate + ATP = 4-phospho-L-aspartate + ADP [RHEA:23776]

Sub-pathway: O-acetyl-L-homoserine from L-homoserine
Step 1 of 1: homoserine O-acetyltransferase (EC 2.3.1.31). Genes: metX (EWF95_08930, A0A544QNW1)
  L-homoserine + acetyl-CoA = O-acetyl-L-homoserine + CoA [RHEA:13701]

Not placed at a step:
Other members. Genes: metE (EWF95_11750, A0A544QM47), EWF95_05270 (A0A544QSA4)

Pathway: L-methionine biosynthesis via de novo pathway (amino-acid biosynthesis) in Halonotius roseus.
